# Bacterial secretion system - Propioniciclava coleopterorum
KEGG pathway prv03070
Organism: Propioniciclava coleopterorum (Prokaryotes > Bacteria > Actinomycetota > Propioniciclava)
Genes are placed on KEGG's reference pathway by orthology. The organism may not use every step.
Only part of this genome's gene assignments is listed here.
Class: Environmental Information Processing > Membrane transport

Genes:
secA (G7070_14595): preprotein translocase subunit SecA [K03070; EC 7.4.2.8]
secE (G7070_03120): preprotein translocase subunit SecE [K03073]
secF (G7070_16605): preprotein translocase subunit SecF [K03074]
secG (G7070_12895): preprotein translocase subunit SecG [K03075]
secY (G7070_02860): preprotein translocase subunit SecY [K03076]
ffh (G7070_13825): signal recognition particle subunit SRP54 [K03106; EC 3.6.5.4]
ftsY (G7070_13815): fused signal recognition particle receptor [K03110]
tatC (G7070_15080): sec-independent protein translocase protein TatC [K03118]
yidC (G7070_07515): YidC/Oxa1 family membrane protein insertase [K03217]
